Trehalose biosynthesis in Herbidospora solisilvae

Class: Glycan biosynthesis. Proteins placed by automatic annotation (unreviewed entries).

Member: trehalose-phosphatase (EC 3.1.3.12). Genes: otsB (GT755_32835, A0A7C9J729)
  alpha,alpha-trehalose 6-phosphate + H2O = alpha,alpha-trehalose + phosphate [RHEA:23420]
Other members. Genes: treZ (GT755_21290, A0A7C9P150)
